L-homocysteine biosynthesis in [Brevibacterium] flavum

Class: Amino-acid biosynthesis. Proteins placed by automatic annotation (unreviewed entries).

Sub-pathway: L-homocysteine from S-adenosyl-L-homocysteine
Step 1 of 1: adenosylhomocysteinase (EC 3.13.2.1). Genes: ahcY (YH66_04030, A0A0F6Z5M7)
  S-adenosyl-L-homocysteine + H2O = L-homocysteine + adenosine [RHEA:21708]
